# Non-homologous end-joining - Anopheles coluzzii
KEGG pathway acoz03450
Organism: Anopheles coluzzii (Eukaryotes > Animals > Insects > Diptera)
Genes are placed on KEGG's reference pathway by orthology. The organism may not use every step.
Only part of this genome's gene assignments is listed here.
Class: Genetic Information Processing > Replication and repair

Nonhomologous end joining (NHEJ) eliminates DNA double-strand breaks (DSBs) by direct ligation. NHEJ involves binding of the KU heterodimer to double-stranded DNA ends, recruitment of DNA-PKcs (MRX complex in yeast), processing of ends, and recruitment of the DNA ligase IV (LIG4)-XRCC4 complex, which brings about ligation. A recent study shows that bacteria accomplish NHEJ using just two proteins (Ku and DNA ligase), whereas eukaryotes require many factors. NHEJ repairs DSBs at all stages of the cell cycle, bringing about the ligation of two DNA DSBs without the need for sequence homology, and so is error-prone.

Genes:
* Fen1 (120957327): flap endonuclease-1 [K04799; EC 3.1.-.-]
* 120949564: DNA-dependent protein kinase catalytic subunit [K06642; EC 2.7.11.1]
* DNAlig4 (120947285): DNA ligase 4 [K10777; EC 6.5.1.1]
* mre11 (120952023): double-strand break repair protein MRE11 [K10865]
* rad50 (120950931): DNA repair protein RAD50 [K10866; EC 3.6.-.-]
* Irbp (120953712): ATP-dependent DNA helicase 2 subunit 1 [K10884]
* 120955885: ATP-dependent DNA helicase 2 subunit 2 [K10885]
* 120952223: DNA cross-link repair 1C protein [K10887; EC 3.1.-.-]
* 120959461: non-homologous end-joining factor 1 [K10980]
